# LPERR03G08040 targets

Organism: Leersia perrieri
Source: PlantRegMap
Method: promoter motif matches that lie in conserved elements or pass the FunTFBS conservation filter

Targets with a functional binding site (FunTFBS) (7):
LPERR08G05290, LPERR03G06830, LPERR12G15390, LPERR10G06850, LPERR09G14730, LPERR03G32000, LPERR06G10680

Targets with a motif in a conserved element (35):
EPlLPEG00000000031, EPlLPEG00000000982, EPlLPEG00000000983, EPlLPEG00000001050, EPlLPEG00000001095, EPlLPEG00000001246, EPlLPEG00000001376, EPlLPEG00000001378, EPlLPEG00000001379, LPERR01G03130, LPERR01G03730, LPERR01G03740, LPERR01G09280, LPERR01G21020, LPERR01G26870, LPERR01G34120, LPERR02G02570, LPERR02G24700, LPERR02G27630, LPERR03G02390, LPERR03G12670, LPERR04G20770, LPERR04G24240, LPERR05G16520, LPERR06G07210,
LPERR06G20820, LPERR07G02520, LPERR07G14420, LPERR07G23600, LPERR08G19160, LPERR09G14720, LPERR10G04810, LPERR10G09470, LPERR11G02310, LPERR11G02830
